Organism: Mus musculus (translated from human by orthology)

Regulation collected from pathway and interaction resources:
Hif1a (Hypoxia-inducible factor 1-alpha) regulates transcription of [this gene product] [HTRIdb; PMID 19828020]

Target: A0A0R4J1W5
Identifier: A0A0R4J1W5